Organism: Photorhabdus khanii NC19. Proteins placed by automatic annotation (unreviewed entries).

Sub-pathway: 7,8-diaminononanoate from 8-amino-7-oxononanoate (SAM route)
Step 1 of 1: adenosylmethionine--8-amino-7-oxononanoate transaminase (EC 2.6.1.62). Genes: bioA (PTE_04583, W3V2S5)
  (8S)-8-amino-7-oxononanoate + S-adenosyl-L-methionine = S-adenosyl-4-methylsulfanyl-2-oxobutanoate + (7R,8S)-7,8-diammoniononanoate [RHEA:16861]

Sub-pathway: biotin from 7,8-diaminononanoate
Step 1 of 2: dethiobiotin synthase (EC 6.3.3.3). Genes: bioD (PTE_04587, W3V0N2), bioD (PTE_02771, W3V6R8)
  (7R,8S)-7,8-diammoniononanoate + CO2 + ATP = (4R,5S)-dethiobiotin + ADP + phosphate + 3 H(+) [RHEA:15805]
Step 2 of 2: biotin synthase (EC 2.8.1.6). Genes: bioB (PTE_04584, W3V2J3)
  (4R,5S)-dethiobiotin + (sulfur carrier)-SH + 2 reduced [2Fe-2S]-[ferredoxin] + 2 S-adenosyl-L-methionine = (sulfur carrier)-H + biotin + 2 5'-deoxyadenosine + 2 L-methionine + 2 oxidized [2Fe-2S]-[ferredoxin] [RHEA:22060]

Not placed at a step:
Member: enoyl-[acyl-carrier-protein] reductase (NADH) (EC 1.3.1.9). Genes: PTE_03882 (W3V692)
  a 2,3-saturated acyl-[ACP] + NAD(+) = a (2E)-enoyl-[ACP] + NADH + H(+) [RHEA:10240]
Member: malonyl-[acyl-carrier protein] O-methyltransferase (EC 2.1.1.197). Genes: bioC (PTE_04586, W3V0L4)
  malonyl-[ACP] + S-adenosyl-L-methionine = malonyl-[ACP] methyl ester + S-adenosyl-L-homocysteine [RHEA:17105]
Member: 8-amino-7-oxononanoate synthase (EC 2.3.1.47). Genes: bioF (PTE_04585, W3V088)
  6-carboxyhexanoyl-[ACP] + L-alanine + H(+) = (8S)-8-amino-7-oxononanoate + holo-[ACP] + CO2 [RHEA:42288]
Member: pimeloyl-[acyl-carrier protein] methyl ester esterase (EC 3.1.1.85). Genes: bioH (PTE_02337, W3V9C7)
  6-carboxyhexanoyl-[ACP] methyl ester + H2O = 6-carboxyhexanoyl-[ACP] + methanol + H(+) [RHEA:42700]

Pathway: biotin biosynthesis (cofactor biosynthesis) in Photorhabdus khanii NC19.
